Organism: Drosophila hydei. Proteins placed by automatic annotation (unreviewed entries).

Member: medium-chain acyl-CoA dehydrogenase (EC 1.3.8.7). Genes: LOC111595087 (A0A6J1LE49)
  a medium-chain 2,3-saturated fatty acyl-CoA + oxidized [electron-transfer flavoprotein] + H(+) = a medium-chain (2E)-enoyl-CoA + reduced [electron-transfer flavoprotein] [RHEA:14477]

Pathway: mitochondrial fatty acid beta-oxidation (lipid metabolism) in Drosophila hydei.
